Riboflavin biosynthesis in Psychroflexus halocasei

Class: Cofactor biosynthesis. Proteins placed by automatic annotation (unreviewed entries).

Sub-pathway: 2-hydroxy-3-oxobutyl phosphate from D-ribulose 5-phosphate
Step 1 of 1: 3,4-dihydroxy-2-butanone-4-phosphate synthase (EC 4.1.99.12). Genes: ribB (SAMN05421540_104253, A0A1H3ZY66)
  D-ribulose 5-phosphate = (2S)-2-hydroxy-3-oxobutyl phosphate + formate + H(+) [RHEA:18457]

Sub-pathway: 5-amino-6-(D-ribitylamino)uracil from GTP
Step 2 of 4: diaminohydroxyphosphoribosylaminopyrimidine deaminase (EC 3.5.4.26); 5-amino-6-(5-phosphoribosylamino)uracil reductase (EC 1.1.1.193). Genes: SAMN05421540_10221 (A0A1H3WJP9)
  2,5-diamino-6-hydroxy-4-(5-phosphoribosylamino)-pyrimidine + H2O + H(+) = 5-amino-6-(5-phospho-D-ribosylamino)uracil + NH4(+) [RHEA:21868]
  5-amino-6-(5-phospho-D-ribitylamino)uracil + NADP(+) = 5-amino-6-(5-phospho-D-ribosylamino)uracil + NADPH + H(+) [RHEA:17845]

Sub-pathway: riboflavin from 2-hydroxy-3-oxobutyl phosphate and 5-amino-6-(D-ribitylamino)uracil
Step 1 of 2: 6,7-dimethyl-8-ribityllumazine synthase (EC 2.5.1.78). Genes: ribH (SAMN05421540_103167, A0A1H3YJ51)
  (2S)-2-hydroxy-3-oxobutyl phosphate + 5-amino-6-(D-ribitylamino)uracil = 6,7-dimethyl-8-(1-D-ribityl)lumazine + phosphate + 2 H2O + H(+) [RHEA:26152]
